Organism: Helianthus annuus

Inferred computationally, by protein orthology, from the curated rice pathway; names of forms and residue numbers follow that pathway's proteins.

Steps:

Reaction 1: Glycine hydroxymethyltransferase
Reaction: L-Ser + THF → 5,10-methylene-THF + Gly + H2O
Compartment: cytosol
Enzyme or catalyst: Homologues of SHMT [mitochondrial matrix], glycine hydroxymethyltransferase activity (EC 2.1.2.1)
Where:
  L-Ser = L-serine zwitterion
  THF = (6S)-5,6,7,8-tetrahydrofolate(2-)
  5,10-methylene-THF = (6R)-5,10-methylenetetrahydrofolic acid
  Gly = glycine zwitterion
  Homologues of SHMT = any of LOC110885367, LOC110917449, LOC110865676
Follows, from another pathway: dihydrofolate reductase
Leads on, in another pathway, to: folylpolyglutamate synthetase; Formate--tetrahydrofolate ligase; a 5,10-methylene-tetrahydrofolate+L-glutamate+ATP->a 5,10-methylene-tetrahydrofolate+phosphate+ADP

Members (3): LOC110865676, LOC110885367, LOC110917449

Name of the pathway: Glycine biosynthesis I
Plant Reactome R-HAN-1119311; GO: glycine biosynthetic process (GO:0006545)

Part of: Amino acid biosynthesis